A KEGG organism pathway
Organism: Cognaticolwellia beringensis (Prokaryotes > Bacteria > other Gammaproteobacteria > Cognaticolwellia)
Projected from a reference pathway through KEGG orthologs, so not all of it need apply to this organism.

[Reaction sequence 1]
1) 5-Phospho-alpha-D-ribose 1-diphosphate + L-Glutamine => 5-Phosphoribosylamine. 5-Phosphoribosylamine + Diphosphate + L-Glutamate <=> L-Glutamine + 5-Phospho-alpha-D-ribose 1-diphosphate + H2O (R01072, EC 2.4.2.14). Catalysed by amidophosphoribosyltransferase: B5D82_13075.
2) 5-Phosphoribosylamine => 5'-Phosphoribosylglycinamide. ATP + 5-Phosphoribosylamine + Glycine <=> ADP + Orthophosphate + 5'-Phosphoribosylglycinamide (R04144, EC 6.3.4.13). Catalysed by phosphoribosylamine---glycine ligase: B5D82_10130.
3) 5'-Phosphoribosylglycinamide => 5'-Phosphoribosyl-N-formylglycinamide. 10-Formyltetrahydrofolate + 5'-Phosphoribosylglycinamide <=> Tetrahydrofolate + 5'-Phosphoribosyl-N-formylglycinamide (R04325, EC 2.1.2.2). Catalysed by phosphoribosylglycinamide formyltransferase 1: B5D82_19345.
4) 5'-Phosphoribosyl-N-formylglycinamide => 2-(Formamido)-N1-(5'-phosphoribosyl)acetamidine. ATP + 5'-Phosphoribosyl-N-formylglycinamide + L-Glutamine + H2O <=> ADP + Orthophosphate + 2-(Formamido)-N1-(5'-phosphoribosyl)acetamidine + L-Glutamate (R04463, EC 6.3.5.3). Catalysed by phosphoribosylformylglycinamidine synthase: B5D82_03885.
5) 2-(Formamido)-N1-(5'-phosphoribosyl)acetamidine => Aminoimidazole ribotide. ATP + 2-(Formamido)-N1-(5'-phosphoribosyl)acetamidine <=> ADP + Orthophosphate + Aminoimidazole ribotide (R04208, EC 6.3.3.1). Catalysed by phosphoribosylformylglycinamidine cyclo-ligase: B5D82_19340.
6) Aminoimidazole ribotide => 5-Carboxyamino-1-(5-phospho-D-ribosyl)imidazole. ATP + Aminoimidazole ribotide + HCO3- <=> ADP + Orthophosphate + 5-Carboxyamino-1-(5-phospho-D-ribosyl)imidazole (R07404, EC 6.3.4.18). Catalysed by 5-(carboxyamino)imidazole ribonucleotide synthase: B5D82_08025.
7) 5-Carboxyamino-1-(5-phospho-D-ribosyl)imidazole <=> 1-(5-Phospho-D-ribosyl)-5-amino-4-imidazolecarboxylate (R07405, EC 5.4.99.18). Catalysed by 5-(carboxyamino)imidazole ribonucleotide mutase: purE (B5D82_08020).
8) 1-(5-Phospho-D-ribosyl)-5-amino-4-imidazolecarboxylate <=> 1-(5'-Phosphoribosyl)-5-amino-4-(N-succinocarboxamide)-imidazole. ATP + 1-(5-Phospho-D-ribosyl)-5-amino-4-imidazolecarboxylate + L-Aspartate <=> ADP + Orthophosphate + 1-(5'-Phosphoribosyl)-5-amino-4-(N-succinocarboxamide)-imidazole (R04591, EC 6.3.2.6). Catalysed by phosphoribosylaminoimidazole-succinocarboxamide synthase: B5D82_04930.
9) 1-(5'-Phosphoribosyl)-5-amino-4-(N-succinocarboxamide)-imidazole <=> 1-(5'-Phosphoribosyl)-5-amino-4-imidazolecarboxamide. 1-(5'-Phosphoribosyl)-5-amino-4-(N-succinocarboxamide)-imidazole <=> Fumarate + 1-(5'-Phosphoribosyl)-5-amino-4-imidazolecarboxamide (R04559, EC 4.3.2.2). Catalysed by adenylosuccinate lyase: B5D82_18180.
10) 1-(5'-Phosphoribosyl)-5-amino-4-imidazolecarboxamide => 1-(5'-Phosphoribosyl)-5-formamido-4-imidazolecarboxamide. 10-Formyltetrahydrofolate + 1-(5'-Phosphoribosyl)-5-amino-4-imidazolecarboxamide <=> Tetrahydrofolate + 1-(5'-Phosphoribosyl)-5-formamido-4-imidazolecarboxamide (R04560, EC 2.1.2.3). Catalysed by phosphoribosylaminoimidazolecarboxamide formyltransferase / IMP cyclohydrolase: purH (B5D82_10120).
11) 1-(5'-Phosphoribosyl)-5-formamido-4-imidazolecarboxamide <=> IMP. IMP + H2O <=> 1-(5'-Phosphoribosyl)-5-formamido-4-imidazolecarboxamide (R01127, EC 3.5.4.10). Catalysed by phosphoribosylaminoimidazolecarboxamide formyltransferase / IMP cyclohydrolase: purH.

[Reaction sequence 2 (genes listed for only part of it)]
1) AMP => IMP. Reaction R00181. No gene is listed for this step.
2) IMP => Inosine. IMP + H2O <=> Inosine + Orthophosphate (R01126, EC 3.1.3.5, 3.1.3.-). Catalysed by 5'/3'-nucleotidase: B5D82_03060; GMP/IMP 5'-nucleotidase: B5D82_10545.
3) From the substrate of step 1: AMP => Adenosine. AMP + H2O <=> Adenosine + Orthophosphate (R00183, EC 3.1.3.5). Catalysed by 5'/3'-nucleotidase: B5D82_03060.
4) Adenosine => Inosine. Adenosine + H2O <=> Inosine + Ammonia (R01560, EC 3.5.4.4). Catalysed by adenosine deaminase: B5D82_16900; purine-nucleoside/S-methyl-5'-thioadenosine phosphorylase / adenosine deaminase: B5D82_14795.
5) Inosine <=> Hypoxanthine. Inosine + Orthophosphate <=> Hypoxanthine + alpha-D-Ribose 1-phosphate (R01863, EC 2.4.2.1). Catalysed by purine-nucleoside phosphorylase: deoD (B5D82_16895); purine-nucleoside/S-methyl-5'-thioadenosine phosphorylase / adenosine deaminase: B5D82_14795; purine/pyrimidine-nucleoside phosphorylase: B5D82_08730.
6) Hypoxanthine => Xanthine. Hypoxanthine + NAD+ + H2O <=> Xanthine + NADH + H+ (R01768, EC 1.17.1.4). Catalysed by xanthine dehydrogenase small subunit: xdhA (B5D82_18860); xanthine dehydrogenase large subunit: xdhB (B5D82_18855).
7) Xanthine => Urate. Xanthine + NAD+ + H2O <=> Urate + NADH + H+ (R02103, EC 1.17.1.4). Catalysed by xanthine dehydrogenase small subunit: xdhA; xanthine dehydrogenase large subunit: xdhB.

[Reaction sequence 3]
1) IMP => Xanthosine 5'-phosphate. IMP + NAD+ + H2O <=> Xanthosine 5'-phosphate + NADH + H+ (R01130, EC 1.1.1.205). Catalysed by IMP dehydrogenase: B5D82_11900.
2) Xanthosine 5'-phosphate => GMP. ATP + Xanthosine 5'-phosphate + Ammonia <=> AMP + Diphosphate + GMP (R01230, EC 6.3.5.2). Catalysed by GMP synthase (glutamine-hydrolysing): B5D82_11905. Alternatively: ATP + Xanthosine 5'-phosphate + L-Glutamine + H2O <=> AMP + Diphosphate + GMP + L-Glutamate (R01231, EC 6.3.5.2). Catalysed by GMP synthase (glutamine-hydrolysing): B5D82_11905.
3) GMP <=> GDP. ATP + GMP <=> ADP + GDP (R00332, EC 2.7.4.8). Catalysed by guanylate kinase: B5D82_08840.
4) GDP <=> GTP. ATP + GDP <=> ADP + GTP (R00330, EC 2.7.4.6). Catalysed by nucleoside-diphosphate kinase: B5D82_11845.

[Reaction sequence 4]
1) IMP => N6-(1,2-Dicarboxyethyl)-AMP. GTP + IMP + L-Aspartate <=> GDP + Orthophosphate + N6-(1,2-Dicarboxyethyl)-AMP (R01135, EC 6.3.4.4). Catalysed by adenylosuccinate synthase: B5D82_09850.
2) N6-(1,2-Dicarboxyethyl)-AMP => AMP. N6-(1,2-Dicarboxyethyl)-AMP <=> Fumarate + AMP (R01083, EC 4.3.2.2). Catalysed by adenylosuccinate lyase: B5D82_18180.
3) AMP <=> ADP. ATP + AMP <=> 2 ADP (R00127, EC 2.7.4.3). Catalysed by adenylate kinase: B5D82_16005.
4) ADP <=> ATP. ATP + NDP <=> ADP + Nucleoside triphosphate (R00331, EC 2.7.4.6). Catalysed by nucleoside-diphosphate kinase: B5D82_11845.

[Reaction sequence 5]
1) ADP => dADP. dADP + Thioredoxin disulfide + H2O <=> Thioredoxin + ADP (R02017, EC 1.17.4.1). Catalysed by ribonucleoside-diphosphate reductase alpha chain: B5D82_16830; ribonucleoside-diphosphate reductase beta chain: B5D82_16825.
2) dADP <=> dATP. ATP + dADP <=> ADP + dATP (R01137, EC 2.7.4.6). Catalysed by nucleoside-diphosphate kinase: B5D82_11845.
3) New starting compound: GDP => dGDP. dGDP + Thioredoxin disulfide + H2O <=> GDP + Thioredoxin (R02019, EC 1.17.4.1). Catalysed by ribonucleoside-diphosphate reductase alpha chain: B5D82_16830; ribonucleoside-diphosphate reductase beta chain: B5D82_16825.
4) dGDP <=> dGTP. ATP + dGDP <=> ADP + dGTP (R01857, EC 2.7.4.6). Catalysed by nucleoside-diphosphate kinase: B5D82_11845.
5) New starting compound: CDP => dCDP. dCDP + Thioredoxin disulfide + H2O <=> Thioredoxin + CDP (R02024, EC 1.17.4.1). Catalysed by ribonucleoside-diphosphate reductase alpha chain: B5D82_16830; ribonucleoside-diphosphate reductase beta chain: B5D82_16825.
6) dCDP => dCTP. ATP + dCDP <=> ADP + dCTP (R02326, EC 2.7.4.6). Catalysed by nucleoside-diphosphate kinase: B5D82_11845.
7) New starting compound: UDP => dUDP. dUDP + Thioredoxin disulfide + H2O <=> Thioredoxin + UDP (R02018, EC 1.17.4.1). Catalysed by ribonucleoside-diphosphate reductase alpha chain: B5D82_16830; ribonucleoside-diphosphate reductase beta chain: B5D82_16825.
8) dUDP => dUTP. ATP + dUDP <=> ADP + dUTP (R02331, EC 2.7.4.6). Catalysed by nucleoside-diphosphate kinase: B5D82_11845.

[Reaction sequence 6]
1) GMP => Guanosine. GMP + H2O <=> Guanosine + Orthophosphate (R01227, EC 3.1.3.5, 3.1.3.-). Catalysed by 5'/3'-nucleotidase: B5D82_03060; GMP/IMP 5'-nucleotidase: B5D82_10545.
2) Guanosine <=> Guanine. Guanosine + Orthophosphate <=> Guanine + alpha-D-Ribose 1-phosphate (R02147, EC 2.4.2.1). Catalysed by purine-nucleoside phosphorylase: deoD; purine-nucleoside/S-methyl-5'-thioadenosine phosphorylase / adenosine deaminase: B5D82_14795; purine/pyrimidine-nucleoside phosphorylase: B5D82_08730.
3) Guanine => Xanthine. Guanine + H2O <=> Xanthine + Ammonia (R01676, EC 3.5.4.3). Catalysed by guanine deaminase: guaD (B5D82_18830).
4) Xanthine => Urate. Reaction R02103 (xdhA, xdhB), as in step 7 of reaction sequence 2.

[Reaction sequence 7 (genes listed for only part of it)]
1) Xanthine => Urate. Reaction R02103 (xdhA, xdhB), as in step 7 of reaction sequence 2.
2) Urate => 5-Hydroxyisourate. Reaction R02106 or R09514. No gene is listed for this step.
3) 5-Hydroxyisourate => 5-Hydroxy-2-oxo-4-ureido-2,5-dihydro-1H-imidazole-5-carboxylate. 5-Hydroxyisourate + H2O <=> 5-Hydroxy-2-oxo-4-ureido-2,5-dihydro-1H-imidazole-5-carboxylate (R06601, EC 3.5.2.17). Catalysed by 5-hydroxyisourate hydrolase: uraH (B5D82_18840), uraH (B5D82_18880).
4) 5-Hydroxy-2-oxo-4-ureido-2,5-dihydro-1H-imidazole-5-carboxylate => (S)-Allantoin. 5-Hydroxy-2-oxo-4-ureido-2,5-dihydro-1H-imidazole-5-carboxylate <=> (S)-Allantoin + CO2 (R06604, EC 4.1.1.97). Catalysed by 2-oxo-4-hydroxy-4-carboxy-5-ureidoimidazoline decarboxylase: uraD (B5D82_18845).
5) (S)-Allantoin <=> Allantoate. (S)-Allantoin + H2O <=> Allantoate (R02425, EC 3.5.2.5). Catalysed by allantoinase: B5D82_18900, B5D82_17205.
6) Allantoate <=> Urea. Reaction R02422. No gene is listed for this step.

[Further reactions]
  D-Ribose 5-phosphate => 5-Phospho-alpha-D-ribose 1-diphosphate. ATP + D-Ribose 5-phosphate <=> AMP + 5-Phospho-alpha-D-ribose 1-diphosphate (R01049, EC 2.7.6.1). Catalysed by ribose-phosphate pyrophosphokinase: B5D82_17445, B5D82_03685.
  1-(5'-Phosphoribosyl)-5-amino-4-imidazolecarboxamide <=> 5-Amino-4-imidazolecarboxyamide. 1-(5'-Phosphoribosyl)-5-amino-4-imidazolecarboxamide + Diphosphate <=> 5-Amino-4-imidazolecarboxyamide + 5-Phospho-alpha-D-ribose 1-diphosphate (R04378, EC 2.4.2.7). Catalysed by adenine phosphoribosyltransferase: B5D82_03265.
  AMP => Adenine. AMP + H2O <=> Adenine + D-Ribose 5-phosphate (R00182, EC 3.2.2.4). Catalysed by pyrimidine/purine-5'-nucleotide nucleosidase: B5D82_16170.
  Adenine <=> Deoxyadenosine. Deoxyadenosine + Orthophosphate <=> Adenine + 2-Deoxy-D-ribose 1-phosphate (R02557, EC 2.4.2.1). Catalysed by purine-nucleoside phosphorylase: deoD.
  dAMP <=> dADP. ATP + dAMP <=> ADP + dADP (R01547, EC 2.7.4.3). Catalysed by adenylate kinase: B5D82_16005.
  dAMP <=> Deoxyadenosine. dAMP + H2O <=> Deoxyadenosine + Orthophosphate (R02088, EC 3.1.3.5, 3.1.3.89). Catalysed by 5'/3'-nucleotidase: B5D82_03060; 5'-deoxynucleotidase: B5D82_18750.
  Deoxyadenosine => Deoxyinosine. Deoxyadenosine + H2O <=> Deoxyinosine + Ammonia (R02556, EC 3.5.4.4). Catalysed by adenosine deaminase: B5D82_16900.
  Deoxyinosine <=> Hypoxanthine. Deoxyinosine + Orthophosphate <=> Hypoxanthine + 2-Deoxy-D-ribose 1-phosphate (R02748, EC 2.4.2.1). Catalysed by purine-nucleoside phosphorylase: deoD.
  AMP <=> Adenine. AMP + Diphosphate <=> Adenine + 5-Phospho-alpha-D-ribose 1-diphosphate (R00190, EC 2.4.2.7). Catalysed by adenine phosphoribosyltransferase: B5D82_03265.
  Inosine <=> IMP. ATP + Inosine <=> ADP + IMP (R01131, EC 2.7.1.73). Catalysed by inosine kinase: B5D82_18780.
  Adenosine <=> Adenine. Adenosine + Orthophosphate <=> Adenine + alpha-D-Ribose 1-phosphate (R01561, EC 2.4.2.1). Catalysed by purine-nucleoside phosphorylase: deoD; purine-nucleoside/S-methyl-5'-thioadenosine phosphorylase / adenosine deaminase: B5D82_14795; purine/pyrimidine-nucleoside phosphorylase: B5D82_08730.
  Xanthosine 5'-phosphate => Xanthosine. Xanthosine 5'-phosphate + H2O <=> Xanthosine + Orthophosphate (R02719, EC 3.1.3.5). Catalysed by 5'/3'-nucleotidase: B5D82_03060.
  Xanthosine <=> Xanthine. Xanthosine + Orthophosphate <=> Xanthine + alpha-D-Ribose 1-phosphate (R02297, EC 2.4.2.1). Catalysed by purine-nucleoside phosphorylase: deoD; purine/pyrimidine-nucleoside phosphorylase: B5D82_08730.
  (S)-Allantoin <=> (R)(-)-Allantoin (R03925, EC 5.1.99.3). Catalysed by allantoin racemase: B5D82_17225.
  (S)-Ureidoglycine => (S)-Ureidoglycolate. (S)-Ureidoglycine + H2O <=> (S)-Ureidoglycolate + Ammonia (R05554, EC 3.5.3.26). Catalysed by (S)-ureidoglycine aminohydrolase: B5D82_18870, B5D82_17180.
  (S)-Ureidoglycolate <=> Urea + Glyoxylate. (S)-Ureidoglycolate <=> Glyoxylate + Urea (R00776, EC 4.3.2.3). Catalysed by ureidoglycolate lyase: B5D82_18835, B5D82_17200.
  Urea => HCO3- + Ammonia. Urea + 2 H2O <=> HCO3- + 2 Ammonia (R13420, EC 3.5.1.5). Catalysed by urease subunit alpha: ureC (B5D82_02860); urease subunit beta: B5D82_02865; urease subunit gamma: ureA (B5D82_02870).
  P1,P4-Bis(5'-adenosyl)tetraphosphate => ADP. P1,P4-Bis(5'-adenosyl)tetraphosphate + H2O <=> 2 ADP (R00125, EC 3.6.1.41). Catalysed by bis(5'-nucleosyl)-tetraphosphatase (symmetrical): B5D82_01350.
  ATP => AMP. ATP + H2O <=> AMP + Diphosphate (R00087, EC 3.6.1.9). Catalysed by nucleoside triphosphate diphosphatase: B5D82_12035.
  ATP => 3',5'-Cyclic AMP. ATP <=> 3',5'-Cyclic AMP + Diphosphate (R00089, EC 4.6.1.1). Catalysed by adenylate cyclase: B5D82_13340.
  3',5'-Cyclic AMP => AMP. 3',5'-Cyclic AMP + H2O <=> AMP (R00191, EC 3.1.4.53). Catalysed by 3',5'-cyclic-AMP phosphodiesterase: B5D82_12675.
  GMP <=> Guanosine. ATP + Guanosine <=> ADP + GMP (R01228, EC 2.7.1.73). Catalysed by inosine kinase: B5D82_18780.
  dGTP => dGMP. dGTP + H2O <=> dGMP + Diphosphate (R01855, EC 3.6.1.-). Catalysed by XTP/dITP diphosphohydrolase: B5D82_03905.
  dGMP <=> Deoxyguanosine. dGMP + H2O <=> Deoxyguanosine + Orthophosphate (R01968, EC 3.1.3.5, 3.1.3.89). Catalysed by 5'/3'-nucleotidase: B5D82_03060; 5'-deoxynucleotidase: B5D82_18750.
  dGMP <=> dGDP. ATP + dGMP <=> ADP + dGDP (R02090, EC 2.7.4.8). Catalysed by guanylate kinase: B5D82_08840.
  N6-Succino-2-amino-2'-deoxyadenylate => dZMP. N6-Succino-2-amino-2'-deoxyadenylate <=> dZMP + Fumarate (R12851, EC 4.3.2.2). Catalysed by adenylosuccinate lyase: B5D82_18180.
  dZMP => dZDP. dZMP + ATP <=> dZDP + ADP (R12852, EC 2.7.4.8). Catalysed by guanylate kinase: B5D82_08840.
  dZDP => dZTP. dZDP + ATP <=> dZTP + ADP (R12853, EC 2.7.4.6). Catalysed by nucleoside-diphosphate kinase: B5D82_11845.
  Deoxyguanosine <=> Guanine. Deoxyguanosine + Orthophosphate <=> Guanine + 2-Deoxy-D-ribose 1-phosphate (R01969, EC 2.4.2.1). Catalysed by purine-nucleoside phosphorylase: deoD.
  dGTP => Deoxyguanosine. dGTP + H2O <=> Deoxyguanosine + Triphosphate (R01856, EC 3.1.5.1). Catalysed by dGTPase: B5D82_13645.
  GTP => GMP. GTP + H2O <=> GMP + Diphosphate (R00426, EC 3.6.1.9). Catalysed by nucleoside triphosphate diphosphatase: B5D82_12035.
  GTP => Guanosine 3'-diphosphate 5'-triphosphate. ATP + GTP <=> AMP + Guanosine 3'-diphosphate 5'-triphosphate (R00429, EC 2.7.6.5). Catalysed by GTP pyrophosphokinase: B5D82_12015; GTP diphosphokinase / guanosine-3',5'-bis(diphosphate) 3'-diphosphatase: B5D82_08830.
  Guanosine 3'-diphosphate 5'-triphosphate <=> Guanosine 3',5'-bis(diphosphate). Guanosine 3'-diphosphate 5'-triphosphate + H2O <=> Guanosine 3',5'-bis(diphosphate) + Orthophosphate (R03409, EC 3.6.1.11, 3.6.1.40). Catalysed by exopolyphosphatase / guanosine-5'-triphosphate,3'-diphosphate pyrophosphatase: B5D82_08535.
  Guanosine 3',5'-bis(diphosphate) <=> GDP. Guanosine 3',5'-bis(diphosphate) + H2O <=> GDP + Diphosphate (R00336, EC 3.1.7.2). Catalysed by GTP diphosphokinase / guanosine-3',5'-bis(diphosphate) 3'-diphosphatase: B5D82_08830.
  GTP => 3',5'-Cyclic GMP. GTP <=> 3',5'-Cyclic GMP + Diphosphate (R00434, EC 4.6.1.1). Catalysed by adenylate cyclase: B5D82_13340.
  IDP <=> ITP. ATP + IDP <=> ADP + ITP (R00722, EC 2.7.4.6). Catalysed by nucleoside-diphosphate kinase: B5D82_11845.
  ITP => IMP. ITP + H2O <=> IMP + Diphosphate (R00720, EC 3.6.1.66). Catalysed by XTP/dITP diphosphohydrolase: B5D82_03905; nucleoside triphosphate diphosphatase: B5D82_12035.
  ADP-ribose => D-Ribose 5-phosphate. ADP-ribose + H2O <=> AMP + D-Ribose 5-phosphate (R01054, EC 3.6.1.13, 3.6.1.-). Catalysed by ADP-ribose diphosphatase: B5D82_12665; ADP compounds hydrolase: B5D82_10550.
  alpha-D-Ribose 1-phosphate <=> D-Ribose 5-phosphate (R01057, EC 5.4.2.2, 5.4.2.7). Catalysed by phosphoglucomutase: B5D82_13595, B5D82_05530; phosphopentomutase: B5D82_18230.
  XTP => Xanthosine 5'-phosphate. XTP + H2O <=> Xanthosine 5'-phosphate + Diphosphate (R02720, EC 3.6.1.66). Catalysed by XTP/dITP diphosphohydrolase: B5D82_03905.
  dIDP <=> dITP. ATP + dIDP <=> ADP + dITP (R03530, EC 2.7.4.6). Catalysed by nucleoside-diphosphate kinase: B5D82_11845.
  dITP => 2'-Deoxyinosine 5'-phosphate. dITP + H2O <=> 2'-Deoxyinosine 5'-phosphate + Diphosphate (R03531, EC 3.6.1.66). Catalysed by XTP/dITP diphosphohydrolase: B5D82_03905.
  3'-AMP => Adenosine. 3'-AMP + H2O <=> Adenosine + Orthophosphate (R01562, EC 3.1.3.6). Catalysed by 5'/3'-nucleotidase: B5D82_03060.
  Guanosine 3'-phosphate => Guanosine. Guanosine 3'-phosphate + H2O <=> Guanosine + Orthophosphate (R02148, EC 3.1.3.6). Catalysed by 5'/3'-nucleotidase: B5D82_03060.
  Sulfate => Adenylyl sulfate. ATP + Sulfate <=> Diphosphate + Adenylyl sulfate (R00529, EC 2.7.7.4). Catalysed by sulfate adenylyltransferase subunit 1: B5D82_01970; sulfate adenylyltransferase subunit 2: B5D82_01960.
  Adenylyl sulfate => 3'-Phosphoadenylyl sulfate. ATP + Adenylyl sulfate <=> ADP + 3'-Phosphoadenylyl sulfate (R00509, EC 2.7.1.25). Catalysed by adenylylsulfate kinase: cysC (B5D82_01980).

The pathway described above: Purine metabolism - Cognaticolwellia beringensis
KEGG pathway cber00230
Class: Metabolism > Nucleotide metabolism

[Modules complete in this genome]
  De novo purine biosynthesis, PRPP + glutamine => IMP (M00048)
  Adenine ribonucleotide biosynthesis, IMP => ADP,ATP (M00049)
  Guanine ribonucleotide biosynthesis, IMP => GDP,GTP (M00050)
  Deoxyribonucleotide biosynthesis, ADP/GDP/CDP/UDP => dATP/dGTP/dCTP/dUTP (M00053)
  PRPP biosynthesis, ribose-5P => PRPP (M00005)
  Guanine ribonucleotide degradation, GMP => Urate (M00959)
  Adenine ribonucleotide degradation, AMP => Urate (M00958)
